NAD(+) biosynthesis in Sporormia fimetaria CBS 119925

Class: Cofactor biosynthesis. Proteins placed by automatic annotation (unreviewed entries).

Sub-pathway: nicotinate D-ribonucleotide from nicotinate
Step 1 of 1: nicotinate phosphoribosyltransferase (EC 6.3.4.21). Genes: M011DRAFT_393420 (A0A6A6VP07)
  5-phospho-alpha-D-ribose 1-diphosphate + nicotinate + ATP + H2O = nicotinate beta-D-ribonucleotide + ADP + phosphate + diphosphate [RHEA:36163]

Sub-pathway: quinolinate from L-kynurenine
Step 1 of 3: kynurenine 3-monooxygenase (EC 1.14.13.9). Genes: BNA4 (M011DRAFT_414532, A0A6A6VMF7)
  L-kynurenine + NADPH + O2 + H(+) = 3-hydroxy-L-kynurenine + NADP(+) + H2O [RHEA:20545]
Step 2 of 3: kynureninase (EC 3.7.1.3). Genes: BNA5 (M011DRAFT_406363, A0A6A6V7E5)
  L-kynurenine + H2O = anthranilate + L-alanine + H(+) [RHEA:16813]
  3-hydroxy-L-kynurenine + H2O = 3-hydroxyanthranilate + L-alanine + H(+) [RHEA:25143]
Step 3 of 3: 3-hydroxyanthranilate 3,4-dioxygenase (EC 1.13.11.6). Genes: BNA1 (M011DRAFT_395481, A0A6A6VLW6)
  3-hydroxyanthranilate + O2 = (2Z,4Z)-2-amino-3-carboxymuconate 6-semialdehyde [RHEA:17953]

Sub-pathway: nicotinate D-ribonucleotide from quinolinate
Step 1 of 1: nicotinate-nucleotide diphosphorylase (carboxylating) (EC 2.4.2.19). Genes: M011DRAFT_393567 (A0A6A6VRD8)
  nicotinate beta-D-ribonucleotide + CO2 + diphosphate = quinolinate + 5-phospho-alpha-D-ribose 1-diphosphate + 2 H(+) [RHEA:12733]

Sub-pathway: deamido-NAD(+) from nicotinate D-ribonucleotide
Step 1 of 1: nicotinate-nucleotide adenylyltransferase (EC 2.7.7.18); nicotinamide-nucleotide adenylyltransferase (EC 2.7.7.1). Genes: M011DRAFT_407723 (A0A6A6V2R7)
  nicotinate beta-D-ribonucleotide + ATP + H(+) = deamido-NAD(+) + diphosphate [RHEA:22860]
  beta-nicotinamide D-ribonucleotide + ATP + H(+) = diphosphate + NAD(+) [RHEA:21360]

Sub-pathway: NAD(+) from deamido-NAD(+) (L-Gln route)
Step 1 of 1: NAD(+) synthase (glutamine-hydrolyzing) (EC 6.3.5.1). Genes: M011DRAFT_493221 (A0A6A6VIN2)
  deamido-NAD(+) + L-glutamine + ATP + H2O = L-glutamate + AMP + diphosphate + NAD(+) + H(+) [RHEA:24384]
